Organism: Triticum dicoccoides
Source: MapMan bin assignment (PLAZA 5.0)

Mitochondrial protease complexes (17):
LOC119347324, LOC119276131, LOC119353976, TRIDC5BG078060, LOC119268238, LOC119364519, TRIDC4AG052430, TRIDC3BG037930, TRIDC5BG078090, TRIDC1AG064880, TRIDC3AG051900, LOC119326390, TRIDC3BG058480, TRIDC6AG029940, TRIDC2AG047760, TRIDC3AG033360, TRIDC6BG037210

Plastidial protease complexes (7):
LOC119329325, LOC119334548, LOC119341675, LOC119341981, TRIDC6AG037170, TRIDC7AG076280, TRIDC7BG073050

MapMan bin: Protein homeostasis > proteolysis > metallopeptidase activities > FtsH endopeptidase activities
Identifier: 19.4.5.8
Parent bin: Protein homeostasis > proteolysis > metallopeptidase activities
Child terms with annotated genes: Protein homeostasis > proteolysis > metallopeptidase activities > FtsH endopeptidase activities > FtsH mitochondrial protease complexes (17); Protein homeostasis > proteolysis > metallopeptidase activities > FtsH endopeptidase activities > FtsH plastidial protease complexes (7)
